Pathway: pyruvate kinase deficiency of red cells pathway
Species: Chinchilla lanigera
Database: Rat Genome Database Pathway Ontology annotations
Description: An inherited disorder affecting the red blood cells, resulting from alteration in the pyruvate metabolic pathway and manifesting in hemolytic anemia.
Identifier: PW:0001706
Synonyms: hemolytic anemia due to red cell pyruvate kinase deficiency pathway; PK deficiency pathway; pyruvate kinase deficiency of erythrocyte pathway; pyruvate kinase deficiency pathway
Parent terms: is a inborn error of pyruvate metabolism pathway
Evidence codes: ISO sequence orthology

Genes annotated directly: ISO from SMPDB (20):
- Acaca (acetyl-CoA carboxylase alpha)
- Acat1 (acetyl-CoA acetyltransferase 1)
- Acot12 (acyl-CoA thioesterase 12)
- Acss2 (acyl-CoA synthetase short chain family member 2)
- Acyp1 (acylphosphatase 1)
- Aldh2 (aldehyde dehydrogenase 2 family member)
- Dlat (dihydrolipoamide S-acetyltransferase)
- Dld (dihydrolipoamide dehydrogenase)
- Glo1 (glyoxalase I)
- Grhpr (glyoxylate and hydroxypyruvate reductase)
- Hagh (hydroxyacylglutathione hydrolase)
- Ldhd (lactate dehydrogenase D)
- Mdh1 (malate dehydrogenase 1)
- Me1 (malic enzyme 1)
- Me2 (malic enzyme 2)
- Pc (pyruvate carboxylase)
- Pck1 (phosphoenolpyruvate carboxykinase 1)
- Pdha1 (pyruvate dehydrogenase E1 subunit alpha 1)
- Pdhb (pyruvate dehydrogenase E1 subunit beta)
- Pklr (pyruvate kinase L/R)
